Protein biosynthesis > ribosome biogenesis > large ribosomal subunit (LSU) > LSU proteome > component RPP1
Oropetium thomaeum, MapMan bin assignment (PLAZA 5.0)

Identifier: 17.1.2.1.46
Parent bin: Protein biosynthesis > ribosome biogenesis > large ribosomal subunit (LSU) > LSU proteome

Genes assigned to this bin (1):
- Ot_Chr9_g13742
